Pathway: Teichoic acid biosynthesis - Pandoraea sputorum
KEGG pathway pspu00552
Organism: Pandoraea sputorum (Prokaryotes > Bacteria > Betaproteobacteria > Pandoraea)
The steps and any description are KEGG's general ones. This genome's genes are matched to them by orthology.
Only part of this genome's gene assignments is listed here.
Class: Metabolism > Glycan biosynthesis and metabolism

Reactions
  di-trans,poly-cis-Undecaprenyl diphosphate => di-trans,poly-cis-Undecaprenyl phosphate. di-trans,poly-cis-Undecaprenyl diphosphate + H2O <=> di-trans,poly-cis-Undecaprenyl phosphate + Orthophosphate (R05627, EC 3.6.1.27). Catalysed by undecaprenyl-diphosphatase: NA29_00470; undecaprenyl-diphosphatase: NA29_22485.
  UDP-N-acetyl-D-glucosamine + di-trans,poly-cis-Undecaprenyl phosphate => N-Acetyl-alpha-D-glucosaminyl-diphospho-ditrans,octacis-undecaprenol. UDP-N-acetyl-D-glucosamine + di-trans,poly-cis-Undecaprenyl phosphate <=> N-Acetyl-alpha-D-glucosaminyl-diphospho-ditrans,octacis-undecaprenol + UMP (R12859, EC 2.7.8.33). Catalysed by UDP-GlcNAc:undecaprenyl-phosphate/decaprenyl-phosphate GlcNAc-1-phosphate transferase: NA29_00550.
  UDP-N-acetyl-alpha-D-glucosamine => UDP-2-acetamido-4-dehydro-2,6-dideoxyglucose. UDP-N-acetyl-alpha-D-glucosamine <=> UDP-2-acetamido-4-dehydro-2,6-dideoxyglucose + H2O (R10266, EC 4.2.1.135). Catalysed by UDP-N-acetylglucosamine 4,6-dehydratase: NA29_03275.
